Butanoate metabolism - Candidatus Brevifilum fermentans
KEGG pathway abat00650
Organism: Candidatus Brevifilum fermentans (Prokaryotes > Bacteria > Chloroflexota > Brevifilum)
Derived from the reference map by orthology, which does not show that the pathway is active here.
Only part of this genome's gene assignments is listed here.
Class: Metabolism > Carbohydrate metabolism

[Reactions]
  Acetyl-CoA <=> Acetoacetyl-CoA. 2 Acetyl-CoA <=> CoA + Acetoacetyl-CoA (R00238, EC 2.3.1.9). Catalysed by acetyl-CoA C-acetyltransferase: CFX1CAM_0208, CFX1CAM_1309, CFX1CAM_1391.
  Acetoacetyl-CoA + Acetyl-CoA => (S)-3-Hydroxy-3-methylglutaryl-CoA. (S)-3-Hydroxy-3-methylglutaryl-CoA + CoA <=> Acetyl-CoA + H2O + Acetoacetyl-CoA (R01978, EC 2.3.3.10). Catalysed by hydroxymethylglutaryl-CoA synthase: CFX1CAM_0207.
  4-Aminobutanoate <=> Succinate semialdehyde. 4-Aminobutanoate + 2-Oxoglutarate <=> Succinate semialdehyde + L-Glutamate (R01648, EC 2.6.1.19). Catalysed by 4-aminobutyrate aminotransferase / (S)-3-amino-2-methylpropionate transaminase / 5-aminovalerate transaminase: argD (CFX1CAM_0104).
  Pyruvate => Acetyl-CoA. 2 Reduced ferredoxin + Acetyl-CoA + CO2 + 2 H+ <=> 2 Oxidized ferredoxin + Pyruvate + CoA (R01196, EC 1.2.7.1, 1.2.7.11). Catalysed by 2-oxoglutarate/2-oxoacid ferredoxin oxidoreductase subunit alpha: vorB (CFX1CAM_0186), CFX1CAM_1276; 2-oxoglutarate/2-oxoacid ferredoxin oxidoreductase subunit beta: CFX1CAM_0185, CFX1CAM_1277; pyruvate-ferredoxin/flavodoxin oxidoreductase: CFX1CAM_0326.
  Butanal => Butanoyl-CoA. Butanal + CoA + NAD+ <=> Butanoyl-CoA + NADH + H+ (R01172, EC 1.2.1.10). Catalysed by acetaldehyde dehydrogenase (acetylating): CFX1CAM_1715.
  2-Hydroxyglutarate <=> 2-Hydroxyglutaryl-CoA. Acetyl-CoA + 2-Hydroxyglutarate <=> Acetate + 2-Hydroxyglutaryl-CoA (R04000, EC 2.8.3.12). Catalysed by glutaconate CoA-transferase, subunit A: catI (CFX1CAM_0255); glutaconate CoA-transferase, subunit B: catJ (CFX1CAM_0254).
  Glutaconyl-1-CoA => Crotonoyl-CoA. Glutaconyl-1-CoA <=> Crotonoyl-CoA + CO2 (R03028, EC 1.3.8.6, 7.2.4.5). Catalysed by carboxybiotin decarboxylase: CFX1CAM_2064.
